anthocyanin biosynthesis

Organism: Setaria italica
Source: SetariaCyc table of 20230103 (computationally predicted pathway/genome database)

Identifier: PWY-5125
Synonyms: cyanidin 3-O-glucoside biosynthesis
Pathway class: Anthocyanin Biosynthesis
Linked pathways: leucopelargonidin and leucocyanidin biosynthesis; (2R,3S,4S)-leucopelargonidin -> leucopelargonidin and leucocyanidin biosynthesis; (2R,3S,4S)-leucocyanidin -> leucopelargonidin and leucocyanidin biosynthesis
Evidence in the reference record: experimental
References: PMID 11130659, 14561507, 16084717, 15282635, 12828368, 11960739, 11820759, 14552794, 16106293, 11796114, 16494872, 10074715, 11316805, 12240335, 15647808, 15807784, 8819318, 11743081, 3970546, 16464150, 15882656, 12586894, 10938372, 14675436, 11117881, 12789508, 15860424

Summary (from the reference record of this pathway):
General background: Anthocyanins are water-soluble, secondary plant products that constitute a major subgroup (about 15 to 20%) of flavonoids. Almost all vascular plants possess basic anthocyanins such as pelargonidin-3-O-glucoside and cyaniding-3-O-glucoside (this pathway) responsible for the red to magenta coloration of flowers and fruits and delphinidin-3-O-glucoside (anthocyanin biosynthesis (delphinidin 3-O-glucoside)) introducing blue tones to the floral organs of plants [PMID 11130659]. Anthocyanins play important roles as pigments of flowers and fruits in numerous plants across the plant kingdom to attract insects for pollination and act as protectants against UV-B irradiation [PMID 14561507]. They also exhibit anti-oxidant activities and therefore may serve as potential anticancer [PMID 16084717] and anti-arteriosclerosis compounds in human health [PMID 15282635] [PMID 12828368] [PMID 11960739]. Anthocyanines constitute biological active metabolites that also modulate inter-species relationships being intimately connected with the co-existence of plants with, e.g. insects, mammals, and birds [PMID 11820759]. About the pathway: Enzymes: The crucial step in this pathway is the oxidation of leucoanthocyanidins to generate respective cyanidins. Despite of intensive research over the last years (e.g. [PMID 14552794] [PMID 16106293]) this enzymatic step is still not completely understood and requires further study. Anthocyanidin synthase (ANS), a 2-oxoglutarate iron-dependent oxygenase, catalyzes the penultimate step in the biosynthesis of the anthocyanin class of flavonoids [PMID 11796114]. Anthocyanidin synthase catalyzes the in vitro conversion of leucoanthocyanidins to dihydroflavonol and flavonol intermediates (cis- and trans-isoforms) and to a minor degree anthocyanidins. In addition, (+)-catechin was found to be accepted by the ANS forming a 4,4-dimer of the oxidized (+)-catechin [PMID 16494872]. The formation of colored anthocyanidins such as pelargonidin and cyanidin from colorless leucoanthocyanidins (leucopelargonidin, leucocyanidin) was detected by the ANS-catalyzed reaction in the presence of ferrous ion, 2-oxoglutarate and ascorbate, being followed by acidification with HCI [PMID 10074715]. It has been shown that recombinant ANSs from several model plant species, snapdragon, petunia, torenia, and maize, catalyze the formation of anthocyanidins in vitro through a 2-oxoglutarate-dependent oxidation of corresponding leucoanthocyanidins [PMID 11316805]. Assuming that the site of initial oxidation is the same for anthocyanidin and dihydroflavonol formation, evidence is presented for initial oxidation at the C-3 position of the flavonoid C-ring and for two bifurcating steps during catalysis by anthocyanidin synthase [PMID 12240335]. It is assumed that the anthocyanidin synthase proceeds via stereospecific hydroxylation at the C-3 atom of the leucocyanidins which furthermore spontaneously dehydrate and finally form stable isomers, i.e. anthocyanidin pseudobase (3-flaven-2,3-diol). The other enzyme of the pathway, UDPG: flavonoid 3-O-glucosyltransferase (3-UGT) is considered as a final enzyme necessary for producing the earliest stable anthocyanin molecules in plant cells. Glucosylation is one of the most prominent modifications of compounds involved in plant secondary metabolism and often represents final steps within a pathway [PMID 15647808]. Flavonoid 3-O-glucosyltransferases catalyzing red to magenta colored anthocyanins have been identified in many plant genera such as Arabidopsis [PMID 15807784] and Gentiana [PMID 8819318]. Regulation: The flavonoid biosynthetic pathway belongs to one of the most intensely studied areas of plant secondary metabolism [PMID 11743081] and provides probably the best-investigated regulatory system in plants [PMID 15860424]. It has long been suggested that enzymes involved in the phenylpropanoid and flavonoid pathweay form multienzyme complexes that channel substrates towards required metabolic routes and entail a complex regulation [PMID 3970546]. Anthocyanin and proanthocyanin biosynthesis is basically regulated by transcription factors with MYB or helix-loop-helix (HLH) domains and a WD40 protein. Those proteins are able to mutually interact in response to the demand of the plant resulting in the activation of corresponding structural pigmentation genes [PMID 16464150] [PMID 15882656] [PMID 12586894]. Little is known so far what regulates the regulators, but light and plant hormones have been established to be central to the expression of anthocyanin biosynthetic genes [PMID 16464150]. Transport: Anthocyanins are known to be accumulated in vacuoles where the acidic environment finally causes the alteration from colorless to colored pigments. A growing body of evidence specifies that flavonoid synthesis takes place in the cytoplasm indicating that a transport step is involved in the overall biosynthesis scheme [PMID 16464150]. Genes encoding glutathione S-transferases (GST's) linked to the sequestration of anthocyanins into the tonoplast have been found in Petunia (AN9) [PMID 10938372], carnation [PMID 12789508] and Arabidopsis (TT19) [PMID 14675436]. Besides transporters that bind to certain anthocyanins and carry them to the vacuole special intravacuolar bodies, i.e. anthocyanic vacuolar inclusions (AVIs) have been found to be involved in the transport and/or accumulation of anthocyanins. They appear to serve as anthocyanin traps concentrating the pigments (preferentially anthocyanidin 3,5-diglycosides) to a proteinaceous matrix [PMID 11117881].

Steps:
1. a (2R,3S,4S)-leucoanthocyanidin + 2-oxoglutarate + dioxygen => a (4S)- 2,3-dehydroflavan-3,4-diol + succinate + CO2 + H2O (EC 1.14.20.4; RXN-18348)
   enzyme: anthocyanidin synthase, encoded by Seita.5G369400, Seita.1G000700, Seita.1G154800
2. a (4S)- 2,3-dehydroflavan-3,4-diol + H+ => an anthocyanidin with a 3-hydroxy group + H2O (RXN-18349; spontaneous)
3. UDP-α-D-glucose + an anthocyanidin with a 3-hydroxy group => an anthocyanidin-3-O-β-D-glucoside + UDP + H+ (EC 2.4.1.115; 2.4.1.115-RXN)
   enzyme: anthocyanidin 3-O-glucosyltransferase, encoded by Seita.7G079000, Seita.4G043100, Seita.8G117700, Seita.8G192500, Seita.8G117800, Seita.8G192600, Seita.8G203200, Seita.2G324300, Seita.2G324800

Genes (12): Seita.5G369400, Seita.1G000700, Seita.1G154800, Seita.7G079000, Seita.4G043100, Seita.8G117700, Seita.8G192500, Seita.8G117800, Seita.8G192600, Seita.8G203200, Seita.2G324300, Seita.2G324800
